Betaine biosynthesis via choline pathway in Aspergillus caelatus

Class: Amine and polyamine biosynthesis. Proteins placed by automatic annotation (unreviewed entries).

Sub-pathway: betaine aldehyde from choline (monooxygenase route)
Step 1 of 1: choline monooxygenase (EC 1.14.15.7). Genes: BDV27DRAFT_169673 (A0A5N6ZKM2), BDV27DRAFT_161056 (A0A5N6ZUZ5), BDV27DRAFT_147464 (A0A5N6ZWG7), BDV27DRAFT_165767 (A0A5N6ZZD8), BDV27DRAFT_169880 (A0A5N7ADW7), BDV27DRAFT_166382 (A0A5N7AGW7), BDV27DRAFT_152826 (A0A5N7AIP6), BDV27DRAFT_170021 (A0A5N7AM12)
  choline + 2 reduced [2Fe-2S]-[ferredoxin] + O2 + 2 H(+) = betaine aldehyde hydrate + 2 oxidized [2Fe-2S]-[ferredoxin] + H2O [RHEA:17769]
